Tryptophan metabolism in Bacillus pseudofirmus OF4
Subsystem of AGORA2 Bacillus pseudofirmus OF4, a genome-scale metabolic model of Bacillus pseudofirmus OF4, version 2.01. It holds 17 reactions and 23 genes.

1. 5-Hydroxy-L-Tryptophan Decarboxy-Lyase (5HLTDL), EC 4.1.1.28
   5-hydroxy-L-tryptophan + H+ -> CO2 + Serotonin  (cytosol)
   Genes: g.1270.peg.1987
   MetaNetX MNXR95078

2. 5-Hydroxykynurenamine Decarboxy-Lyase (5HXKYNDCL), EC 4.1.1.28
   5-hydroxykynurenine + H+ -> 5-Hydroxykynurenamine + CO2  (cytosol)
   Genes: g.1270.peg.1987
   MetaNetX MNXR279

3. Acetyl Coenzyme A C-Acetyltransferase (ACACT1r), EC 2.3.1.9
   2 Acetyl-CoA <-> Acetoacetyl-CoA + CoA  (cytosol)
   Genes: g.1270.peg.245 or (g.1270.peg.2778 or g.1270.peg.2654 or g.1270.peg.1952 or g.1270.peg.4009 or g.1270.peg.2562) or (g.1270.peg.1952 or g.1270.peg.4009 or g.1270.peg.2562 or g.1270.peg.2654 or g.1270.peg.2778)
   Rhea 21039; KEGG R00238; MetaNetX MNXR95194

4. anthranilate synthase (ANS), EC 4.1.3.27
   chorismate + L-glutamine -> anthranilate + L-glutamate + H+ + Pyruvate  (cytosol)
   Genes: 398511.4.1623_2.peg or 398511.4.3024_1.peg
   MetaNetX MNXR32743

5. anthranilate phosphoribosyltransferase (ANPRT), EC 2.4.2.18
   anthranilate + 5-Phospho-alpha-D-ribose 1-diphosphate -> Diphosphate + N-(5-Phospho-D-ribosyl)anthranilate  (cytosol)
   Genes: 398511.4.3025_5.peg
   MetaNetX MNXR68365

6. phosphoribosylanthranilate isomerase (PRAI), EC 5.3.1.24
   N-(5-Phospho-D-ribosyl)anthranilate <-> 1-(2-Carboxyphenylamino)-1-deoxy-D-ribulose 5-phosphate  (cytosol)
   Genes: 398511.4.3027_6.peg
   MetaNetX MNXR4422

7. indole-3-glycerol-phosphate synthase (IGPS), EC 4.1.1.48
   1-(2-Carboxyphenylamino)-1-deoxy-D-ribulose 5-phosphate + H+ -> C-(3-Indolyl)-glycerol 3-phosphate + CO2 + H2O  (cytosol)
   Genes: 398511.4.3026_9.peg
   MetaNetX MNXR3091

8. tryptophan synthase (indoleglycerol phosphate) (TRPS1), EC 4.2.1.20
   C-(3-Indolyl)-glycerol 3-phosphate + L-serine -> Glyceraldehyde 3-phosphate + H2O + L-tryptophan  (cytosol)
   Genes: 398511.4.3028_11.peg or 398511.4.3029_10.peg
   MetaNetX MNXR7565

9. L-Tryptophan Decarboxy-Lyase (LTDCL), EC 4.1.1.28
   H+ + L-tryptophan -> CO2 + Tryptamine  (cytosol)
   Genes: g.1270.peg.1987
   Rhea 30342; KEGG R00685; MetaNetX MNXR101250

10. Tryptophan 2-monooxygenase (L_TRPCOO), EC 1.13.12.3
   O2 + L-tryptophan -> CO2 + H2O + Indole-3-acetamide  (cytosol)
   Genes: g.1270.peg.4121
   MetaNetX MNXR7538

11. L-Tryptophan:Oxygen 2, 3-Oxidoreductase (Decyclizing) (TRPO2), EC 1.13.11.11, 1.13.11.52
   O2 + L-tryptophan -> N-formyl-L-kynurenine  (cytosol)
   Genes: g.1270.peg.1668 or g.1270.peg.1668
   KEGG R00678; MetaNetX MNXR104944

12. N-Formyl-L-Kynurenine Amidohydrolase (FKYNH), EC 3.5.1.9
   N-formyl-L-kynurenine + H2O -> L-kynurenine + Formate + H+  (cytosol)
   Genes: g.1270.peg.1767
   Rhea 13012; KEGG R01959; MetaNetX MNXR99596

13. tryptophan transaminase (TRPTA), EC 2.6.1.27
   2-Oxoglutarate + L-tryptophan <-> L-glutamate + Indolepyruvate  (cytosol)
   Genes: 398511.4.peg.3030

14. tryptophan synthase (indoleglycerol phosphate) (TRPS3), EC 4.1.2.8, 4.2.1.20
   C-(3-Indolyl)-glycerol 3-phosphate -> Glyceraldehyde 3-phosphate + Indole  (cytosol)
   Genes: 398511.4.peg.3028 or 398511.4.peg.3029

15. tryptophan synthase (indole) (TRPS2), EC 4.2.1.122, 4.2.1.20
   Indole + L-serine -> H2O + L-tryptophan  (cytosol)
   Genes: 398511.4.peg.3028 or 398511.4.peg.3029

16. anthranilate synthase 2 (ANS2), EC 4.1.3.27
   chorismate + Ammonium -> anthranilate + H2O + H+ + Pyruvate  (cytosol)
   Genes: 398511.4.peg.1623 or 398511.4.peg.3024
   MetaNetX MNXR81688

17. 3-Hydroxy-L-Kynurenine Hydrolase (HKYNH), EC 3.7.1.3
   H2O + 3-hydroxy-L-kynurenine -> 3-hydroxyanthranilate + L-alanine  (cytosol)
   Genes: g.1270.peg.1953
   Rhea 25146; KEGG R02668; MetaNetX MNXR100656